Organism: Schizosaccharomyces pombe

Inferred computationally, by protein orthology, from the curated human pathway; names of forms and residue numbers follow that pathway's proteins.

Steps:

Step 1: Loading of dopamine into synaptic veiscles
Inputs: DA [cytosol]
Outputs: DA [clathrin-sculpted monoamine transport vesicle lumen]
Enzyme or catalyst: SLC18A2 (SPCC18.02) [clathrin-sculpted monoamine transport vesicle membrane], monoamine transmembrane transporter activity
Where:
  DA = dopaminium(1+)
References, PMID: 8095030, 17766642

Members (1): SPCC18.02

These steps make up the pathway: Norepinephrine Neurotransmitter Release Cycle
Reactome R-SPO-181430; GO: neurotransmitter transport (GO:0006836)

Part of: Neurotransmitter release cycle

References, PMID: 12519779, 17478680, 17891149